Organism: Azospirillum humicireducens. Proteins placed by automatic annotation (unreviewed entries).

Sub-pathway: UMP from uracil
Step 1 of 1: uracil phosphoribosyltransferase (EC 2.4.2.9). Genes: upp (A6A40_10810, A0A160JH46)
  UMP + diphosphate = 5-phospho-alpha-D-ribose 1-diphosphate + uracil [RHEA:13017]

Pathway: UMP biosynthesis via salvage pathway (pyrimidine metabolism) in Azospirillum humicireducens.
